# Cell cycle organisation > organellar DNA replication > DNA polymerase (POP)

Organism: Setaria italica
Source: MapMan bin assignment (PLAZA 5.0)

Genes assigned to this bin (3):
- Seita.6G045100
- Seita.7G256000
- Seita.7G256300

Identifier: 13.5.1
Parent bin: Cell cycle organisation > organellar DNA replication
